# Steroid degradation - Paracoccus zhejiangensis
KEGG pathway pzh00984
Organism: Paracoccus zhejiangensis (Prokaryotes > Bacteria > Alphaproteobacteria > Paracoccus)
Derived from the reference map by orthology, which does not show that the pathway is active here.
Class: Metabolism > Xenobiotics biodegradation and metabolism

## Reactions
* 3-[(3aS,4S,5R,7aS)-5-Hydroxy-7a-methyl-1-oxooctahydro-1H-inden-4-yl]-3-oxopropanoyl-CoA => Acetyl-CoA + (3aS,4S,5R,7aS)-5-Hydroxy-7a-methyl-1-oxooctahydro-1H-indene-4-carboxyl-CoA. 3-[(3aS,4S,5R,7aS)-5-Hydroxy-7a-methyl-1-oxooctahydro-1H-inden-4-yl]-3-oxopropanoyl-CoA + CoA <=> (3aS,4S,5R,7aS)-5-Hydroxy-7a-methyl-1-oxooctahydro-1H-indene-4-carboxyl-CoA + Acetyl-CoA (R13479, EC 2.3.1.16). Catalysed by acetyl-CoA acyltransferase: CX676_20655.
* 9-Carboxy-6-methyl-3,7-dioxononanoyl-CoA => Acetyl-CoA + 7-Carboxy-4-methyl-5-oxoheptanoyl-CoA. 9-Carboxy-6-methyl-3,7-dioxononanoyl-CoA + CoA <=> 7-Carboxy-4-methyl-5-oxoheptanoyl-CoA + Acetyl-CoA (R13483, EC 2.3.1.16). Catalysed by acetyl-CoA acyltransferase: CX676_20655.
* (25R)-3-Oxocholest-4-en-26-oyl-CoA <=> (25S)-3-Oxocholest-4-en-26-oyl-CoA (R13462, EC 5.1.99.4). Catalysed by alpha-methylacyl-CoA racemase: CX676_05620.
* 3,24-Dioxocholest-4-en-26-oyl-CoA => Propanoyl-CoA + 3-Oxochol-4-en-24-oyl-CoA. 3,24-Dioxocholest-4-en-26-oyl-CoA + CoA <=> 3-Oxochol-4-en-24-oyl-CoA + Propanoyl-CoA (R13467, EC 2.3.1.16). Catalysed by acetyl-CoA acyltransferase: CX676_20655.
* 3,22-Dioxochol-4-en-24-oyl-CoA => Acetyl-CoA + 3-Oxopregnene-20-carboxyl-CoA. 3,22-Dioxochol-4-en-24-oyl-CoA + CoA <=> 3-Oxopregnene-20-carboxyl-CoA + Acetyl-CoA (R13471, EC 2.3.1.16). Catalysed by acetyl-CoA acyltransferase: CX676_20655.
